Pathway: Porphyrin metabolism - Moritella viscosa
KEGG pathway mvs00860
Organism: Moritella viscosa (Prokaryotes > Bacteria > other Gammaproteobacteria > Moritella)
Projected from a reference pathway through KEGG orthologs, so not all of it need apply to this organism.
Class: Metabolism > Metabolism of cofactors and vitamins

## Heme biosynthesis, plants and bacteria, glutamate => heme (module M00121, complete in this genome)
1) L-Glutamate => L-Glutamyl-tRNA(Glu). tRNA(Glu) + L-Glutamate + ATP <=> L-Glutamyl-tRNA(Glu) + Diphosphate + AMP (R05578, EC 6.1.1.17). Catalysed by glutamyl-tRNA synthetase: gltX (MVIS_1225).
2) L-Glutamyl-tRNA(Glu) => (S)-4-Amino-5-oxopentanoate. L-Glutamyl-tRNA(Glu) + NADPH + H+ <=> (S)-4-Amino-5-oxopentanoate + tRNA(Glu) + NADP+ (R04109, EC 1.2.1.70). Catalysed by glutamyl-tRNA reductase: hemA (MVIS_3879).
3) (S)-4-Amino-5-oxopentanoate => 5-Aminolevulinate. 5-Aminolevulinate <=> (S)-4-Amino-5-oxopentanoate (R02272, EC 5.4.3.8). Catalysed by glutamate-1-semialdehyde 2,1-aminomutase: hemL (MVIS_3549).
4) 5-Aminolevulinate => Porphobilinogen. 2 5-Aminolevulinate <=> Porphobilinogen + 2 H2O (R00036, EC 4.2.1.24). Catalysed by porphobilinogen synthase: hemB (MVIS_0034).
5) Porphobilinogen => Hydroxymethylbilane. 4 Porphobilinogen + H2O <=> Hydroxymethylbilane + 4 Ammonia (R00084, EC 2.5.1.61). Catalysed by hydroxymethylbilane synthase: hemC (MVIS_0044).
6) Hydroxymethylbilane => Uroporphyrinogen III. Hydroxymethylbilane <=> Uroporphyrinogen III + H2O (R03165, EC 4.2.1.75). Catalysed by uroporphyrinogen-III synthase: hemD (MVIS_0043).
7) Uroporphyrinogen III => Coproporphyrinogen III. Uroporphyrinogen III <=> Coproporphyrinogen III + 4 CO2 (R03197, EC 4.1.1.37). Catalysed by uroporphyrinogen decarboxylase: hemE (MVIS_3928).
8) Coproporphyrinogen III => Protoporphyrinogen IX. Coproporphyrinogen III + Oxygen <=> Protoporphyrinogen IX + 2 CO2 + 2 H2O (R03220, EC 1.3.3.3). Catalysed by coproporphyrinogen III oxidase: hemF (MVIS_3478). Alternatively: Coproporphyrinogen III + 2 S-Adenosyl-L-methionine <=> Protoporphyrinogen IX + 2 CO2 + 2 L-Methionine + 2 5'-Deoxyadenosine (R06895, EC 1.3.98.3). Catalysed by oxygen-independent coproporphyrinogen III oxidase: hemN (MVIS_0088).
9) Protoporphyrinogen IX => Protoporphyrin. Protoporphyrinogen IX + 3 Quinone <=> Protoporphyrin + 3 Hydroquinone (R09489, EC 1.3.5.3). Catalysed by menaquinone-dependent protoporphyrinogen oxidase: hemG (MVIS_4403).
10) Protoporphyrin => Heme. Protoporphyrin + Fe2+ <=> Heme + 2 H+ (R00310, EC 4.98.1.1). Catalysed by protoporphyrin/coproporphyrin ferrochelatase: hemH (MVIS_1608).

## Cobalamin biosynthesis, cobyrinate a,c-diamide => cobalamin (module M00122, complete in this genome)
1) Cob(II)yrinate a,c diamide => Adenosyl cobyrinate a,c diamide. 2 ATP + 2 Cob(II)yrinate a,c diamide + [Reduced NADPH---hemoprotein reductase] <=> 2 Triphosphate + 2 Adenosyl cobyrinate a,c diamide + [Oxidized NADPH---hemoprotein reductase] (R12184, EC 2.5.1.17). Catalysed by cob(I)alamin adenosyltransferase: btuR (MVIS_0121), btuR (MVIS_3621).
2) Adenosyl cobyrinate a,c diamide => Adenosyl cobyrinate hexaamide. Adenosyl cobyrinate a,c diamide + 4 L-Glutamine + 4 ATP + 4 H2O <=> Adenosyl cobyrinate hexaamide + 4 L-Glutamate + 4 Orthophosphate + 4 ADP (R05225, EC 6.3.5.10). Catalysed by adenosylcobyric acid synthase: cobQ (MVIS_3412).
3) Adenosyl cobyrinate hexaamide => Adenosyl cobinamide. ATP + Adenosyl cobyrinate hexaamide + (R)-1-Aminopropan-2-ol <=> ADP + Orthophosphate + Adenosyl cobinamide (R07302, EC 6.3.1.10). Catalysed by cobalamin biosynthesis protein CobC: cobC (MVIS_3646); adenosylcobinamide-phosphate synthase: MVIS_3511, cobD (MVIS_3645).
4) Adenosyl cobinamide => Adenosyl cobinamide phosphate. Adenosyl cobinamide + ATP <=> Adenosyl cobinamide phosphate + ADP (R05221, EC 2.7.1.156). Catalysed by adenosylcobinamide kinase / adenosylcobinamide-phosphate guanylyltransferase: cobU (MVIS_3623). Alternatively: Adenosyl cobinamide + GTP <=> Adenosyl cobinamide phosphate + GDP (R06558, EC 2.7.1.156). Catalysed by adenosylcobinamide kinase / adenosylcobinamide-phosphate guanylyltransferase: cobU.
  Alternative to steps 3-4: Adenosyl cobyrinate hexaamide => Adenosyl cobinamide phosphate. Adenosyl cobyrinate hexaamide + D-1-Aminopropan-2-ol O-phosphate + ATP <=> Adenosyl cobinamide phosphate + ADP + Orthophosphate (R06529, EC 6.3.1.10). Catalysed by cobalamin biosynthesis protein CobC: cobC; adenosylcobinamide-phosphate synthase: MVIS_3511, cobD.
5) Adenosyl cobinamide phosphate => Adenosine-GDP-cobinamide. Adenosyl cobinamide phosphate + GTP <=> Adenosine-GDP-cobinamide + Diphosphate (R05222, EC 2.7.7.62). Catalysed by adenosylcobinamide kinase / adenosylcobinamide-phosphate guanylyltransferase: cobU.
6) New starting compound: Dimethylbenzimidazole => N1-(5-Phospho-alpha-D-ribosyl)-5,6-dimethylbenzimidazole. Nicotinate D-ribonucleotide + Dimethylbenzimidazole <=> Nicotinate + N1-(5-Phospho-alpha-D-ribosyl)-5,6-dimethylbenzimidazole + H+ (R04148, EC 2.4.2.21). Catalysed by nicotinate-nucleotide--dimethylbenzimidazole phosphoribosyltransferase: cobT (MVIS_3625).
7) N1-(5-Phospho-alpha-D-ribosyl)-5,6-dimethylbenzimidazole => alpha-Ribazole. N1-(5-Phospho-alpha-D-ribosyl)-5,6-dimethylbenzimidazole + H2O <=> alpha-Ribazole + Orthophosphate (R04594, EC 3.1.3.73). Catalysed by alpha-ribazole phosphatase: MVIS_3622.
8) Adenosine-GDP-cobinamide + alpha-Ribazole => Cobamide coenzyme. Cobamide coenzyme + GMP <=> Adenosine-GDP-cobinamide + alpha-Ribazole (R05223, EC 2.7.8.26). Catalysed by adenosylcobinamide-GDP ribazoletransferase: cobS (MVIS_3624).

## Cobalamin biosynthesis, anaerobic, uroporphyrinogen III => sirohydrochlorin => cobyrinate a,c-diamide (module M00924, partly present)
1) Uroporphyrinogen III => Precorrin 2. 2 S-Adenosyl-L-methionine + Uroporphyrinogen III <=> 2 S-Adenosyl-L-homocysteine + Precorrin 2 (R03194, EC 2.1.1.107). Catalysed by uroporphyrin-III C-methyltransferase: cysG (MVIS_0366), cysG (MVIS_4122); uroporphyrin-III C-methyltransferase: hemX (MVIS_0042).
2) Precorrin 2 => Sirohydrochlorin. Precorrin 2 + NAD+ <=> Sirohydrochlorin + NADH + H+ (R03947, EC 1.3.1.76). Catalysed by precorrin-2 dehydrogenase: cysG (MVIS_3945).
3) Sirohydrochlorin => Cobalt-sirohydrochlorin. Sirohydrochlorin + Cobalt ion <=> Cobalt-sirohydrochlorin + 2 H+ (R05807, EC 4.99.1.3). Catalysed by sirohydrochlorin cobaltochelatase: MVIS_3628.
4) Cobalt-sirohydrochlorin => Cobalt-factor III. Cobalt-sirohydrochlorin + S-Adenosyl-L-methionine <=> Cobalt-factor III + S-Adenosyl-L-homocysteine (R05808, EC 2.1.1.151). Catalysed by precorrin-2/cobalt-factor-2 C20-methyltransferase: cobI (MVIS_3636).
5) Cobalt-factor III => Cobalt-precorrin 4. S-Adenosyl-L-methionine + Cobalt-factor III + Reduced acceptor <=> S-Adenosyl-L-homocysteine + Cobalt-precorrin 4 + Acceptor (R11580, EC 2.1.1.272). Catalysed by precorrin-3B C17-methyltransferase / cobalt-factor III methyltransferase: cobJ (MVIS_3634).
6) Cobalt-precorrin 4 => Cobalt-precorrin 5A. Cobalt-precorrin 4 + S-Adenosyl-L-methionine <=> Cobalt-precorrin 5A + S-Adenosyl-L-homocysteine (R05810, EC 2.1.1.271). Catalysed by precorrin-4/cobalt-precorrin-4 C11-methyltransferase: cobM (MVIS_3633).
7) Cobalt-precorrin 5A => Cobalt-precorrin 5B. Cobalt-precorrin 5A + H2O <=> Cobalt-precorrin 5B + Acetaldehyde (R07772, EC 3.7.1.12). Catalysed by cobalt-precorrin 5A hydrolase: cbiG (MVIS_3635).
8) Cobalt-precorrin 5B => Cobalt-precorrin 6. Cobalt-precorrin 5B + S-Adenosyl-L-methionine <=> Cobalt-precorrin 6 + S-Adenosyl-L-homocysteine (R07773, EC 2.1.1.195). Catalysed by cobalt-precorrin-5B (C1)-methyltransferase: cbiD (MVIS_3640).
9) Cobalt-precorrin 6 => Cobalt-dihydro-precorrin 6. Cobalt-precorrin 6 + NADH + H+ <=> Cobalt-dihydro-precorrin 6 + NAD+ (R05812, EC 1.3.1.106). Catalysed by precorrin-6A/cobalt-precorrin-6A reductase: cobK (MVIS_3639).
10) Cobalt-dihydro-precorrin 6 => Cobalt-precorrin 7. Cobalt-dihydro-precorrin 6 + S-Adenosyl-L-methionine <=> Cobalt-precorrin 7 + S-Adenosyl-L-homocysteine + CO2 (R07774, EC 2.1.1.196). Catalysed by precorrin-6B C5,15-methyltransferase / cobalt-precorrin-6B C5,C15-methyltransferase: cobL (MVIS_3637).
11) Cobalt-precorrin 7 => Cobalt-precorrin 8. Cobalt-precorrin 7 + S-Adenosyl-L-methionine <=> Cobalt-precorrin 8 + S-Adenosyl-L-homocysteine (R07775, EC 2.1.1.289). Catalysed by precorrin-6B C5,15-methyltransferase / cobalt-precorrin-6B C5,C15-methyltransferase: cobL.
12) Cobalt-precorrin 8 <=> Cobyrinate (R05814, EC 5.4.99.60). Catalysed by precorrin-8X/cobalt-precorrin-8 methylmutase: cobH (MVIS_3638).
13) Cobyrinate => Cob(II)yrinate a,c diamide. Cobyrinate + 2 L-Glutamine + 2 ATP + 2 H2O <=> Cob(II)yrinate a,c diamide + 2 L-Glutamate + 2 ADP + 2 Orthophosphate (R05815, EC 6.3.5.11). Catalysed by cobyrinic acid a,c-diamide synthase: cobB (MVIS_3642).

## Cobalamin biosynthesis, aerobic, uroporphyrinogen III => precorrin 2 => cobyrinate a,c-diamide (module M00925, partly present)
1) Uroporphyrinogen III => Precorrin 2. Reaction R03194 (cysG, hemX), as in step 1 of module M00924.
2) Precorrin 2 => Precorrin 3A. S-Adenosyl-L-methionine + Precorrin 2 <=> S-Adenosyl-L-homocysteine + Precorrin 3A + H+ (R03948, EC 2.1.1.130). Catalysed by precorrin-2/cobalt-factor-2 C20-methyltransferase: cobI.
3) Precorrin 3A => Precorrin 3B. Reaction R05217. No gene is listed for this step.
4) Precorrin 3B => Precorrin 4. S-Adenosyl-L-methionine + Precorrin 3B <=> S-Adenosyl-L-homocysteine + Precorrin 4 (R05180, EC 2.1.1.131). Catalysed by precorrin-3B C17-methyltransferase / cobalt-factor III methyltransferase: cobJ.
5) Precorrin 4 => Precorrin 5. S-Adenosyl-L-methionine + Precorrin 4 <=> S-Adenosyl-L-homocysteine + Precorrin 5 (R05181, EC 2.1.1.133). Catalysed by precorrin-4/cobalt-precorrin-4 C11-methyltransferase: cobM.
6) Precorrin 5 => Precorrin 6X. Reaction R05219. No gene is listed for this step.
7) Precorrin 6X => Precorrin 6Y. Precorrin 6Y + NADP+ <=> Precorrin 6X + NADPH + H+ (R05150, EC 1.3.1.54). Catalysed by precorrin-6A/cobalt-precorrin-6A reductase: cobK.
8) Precorrin 6Y => Precorrin 8X. 2 S-Adenosyl-L-methionine + Precorrin 6Y <=> 2 S-Adenosyl-L-homocysteine + Precorrin 8X + CO2 (R05149, EC 2.1.1.132). Catalysed by precorrin-6B C5,15-methyltransferase / cobalt-precorrin-6B C5,C15-methyltransferase: cobL.
9) Precorrin 8X <=> Hydrogenobyrinate (R05177, EC 5.4.99.61). Catalysed by precorrin-8X/cobalt-precorrin-8 methylmutase: cobH.
10) Hydrogenobyrinate => Hydrogenobyrinate a,c diamide. Hydrogenobyrinate + 2 L-Glutamine + 2 ATP + 2 H2O <=> Hydrogenobyrinate a,c diamide + 2 Orthophosphate + 2 L-Glutamate + 2 ADP (R05224, EC 6.3.5.9). Catalysed by cobyrinic acid a,c-diamide synthase: cobB.
11) Hydrogenobyrinate a,c diamide => Cob(II)yrinate a,c diamide. Hydrogenobyrinate a,c diamide + Cobalt ion + ATP + H2O <=> Cob(II)yrinate a,c diamide + Orthophosphate + ADP + H+ (R05227, EC 6.6.1.2). Catalysed by cobaltochelatase CobN: cobN (MVIS_3626).

## Further reactions
  Coproporphyrin III => Fe-coproporphyrin III. Fe-coproporphyrin III + 2 H+ <=> Coproporphyrin III + Fe2+ (R11329, EC 4.99.1.9). Catalysed by protoporphyrin/coproporphyrin ferrochelatase: hemH.
  Cob(I)yrinate a,c diamide => Adenosyl cobyrinate a,c diamide. Cob(I)yrinate a,c diamide + ATP <=> Adenosyl cobyrinate a,c diamide + Triphosphate (R05220, EC 2.5.1.17). Catalysed by cob(I)alamin adenosyltransferase: btuR.
  Uroporphyrinogen I => Coproporphyrinogen I. Uroporphyrinogen I <=> Coproporphyrinogen I + 4 CO2 (R04972, EC 4.1.1.37). Catalysed by uroporphyrinogen decarboxylase: hemE.
  Fe2+ => Fe3+. Oxygen + 4 Fe2+ + 4 H+ <=> 4 Fe3+ + 2 H2O (R00078, EC 1.16.3.1). Catalysed by bacterioferritin: bfr2 (MVIS_4415), bfr1 (MVIS_4416).
  Heme => Heme O. Heme + H2O + trans,trans-Farnesyl diphosphate <=> Heme O + Diphosphate (R07411, EC 2.5.1.141). Catalysed by heme o synthase: cyoE (MVIS_3436).
  Heme O => Heme A. Heme O + H2O + 2 Acceptor <=> Heme A + 2 Reduced acceptor (R07412, EC 1.17.99.9). Catalysed by heme a synthase: MVIS_3435.
  Heme => Biliverdin-IX-delta + Fe2+. Heme + 3 Reduced acceptor + 3 Oxygen <=> Biliverdin-IX-delta + CO + Fe2+ + 3 Acceptor + 3 H2O (R11816, EC 1.14.99.58). Catalysed by heme oxygenase (biliverdin-IX-beta and delta-forming): huvZ (MVIS_3833).
  Heme => Biliverdin-IX-beta + Fe2+. Heme + 3 Reduced acceptor + 3 Oxygen <=> Biliverdin-IX-beta + CO + Fe2+ + 3 Acceptor + 3 H2O (R11817, EC 1.14.99.58). Catalysed by heme oxygenase (biliverdin-IX-beta and delta-forming): huvZ.
  Cob(I)alamin => Cobamide coenzyme. ATP + Cob(I)alamin <=> Triphosphate + Cobamide coenzyme (R01492, EC 2.5.1.17). Catalysed by cob(I)alamin adenosyltransferase: btuR.
  Cobinamide => Adenosyl cobinamide. ATP + Cobinamide <=> Triphosphate + Adenosyl cobinamide (R07268, EC 2.5.1.17). Catalysed by cob(I)alamin adenosyltransferase: btuR.

## Modules complete in this genome
  Heme biosynthesis, plants and bacteria, glutamate => heme (M00121)
  Cobalamin biosynthesis, cobyrinate a,c-diamide => cobalamin (M00122)
